DTTP biosynthesis in Oceanobacillus picturae

Class: Pyrimidine metabolism. Proteins placed by automatic annotation (unreviewed entries).

Member: thymidylate synthase (EC 2.1.1.45). Genes: thyA (BN988_00544, W9AGR2)
  dUMP + (6R)-5,10-methylene-5,6,7,8-tetrahydrofolate = 7,8-dihydrofolate + dTMP [RHEA:12104]
